# Ubiquinone and other terpenoid-quinone biosynthesis - Meiothermus taiwanensis
KEGG pathway mtai00130
Organism: Meiothermus taiwanensis (Prokaryotes > Bacteria > Deinococcota > Meiothermus)
Projected from a reference pathway through KEGG orthologs, so not all of it need apply to this organism.
Class: Metabolism > Metabolism of cofactors and vitamins

[Menaquinone biosynthesis, futalosine pathway (module M00930, complete in this genome)]
Step 1: Chorismate => 3-[(1-Carboxyvinyl)oxy]benzoate. Chorismate <=> 3-[(1-Carboxyvinyl)oxy]benzoate + H2O (R10666, EC 4.2.1.151). Catalysed by chorismate dehydratase: Mtai_v1c05060.
Step 2: 3-[(1-Carboxyvinyl)oxy]benzoate => 6-Amino-6-deoxyfutalosine. S-Adenosyl-L-methionine + 3-[(1-Carboxyvinyl)oxy]benzoate + H2O <=> 6-Amino-6-deoxyfutalosine + L-Methionine + HCO3- (R10667, EC 2.5.1.120). Catalysed by aminodeoxyfutalosine synthase: Mtai_v1c05070.
Step 3: 6-Amino-6-deoxyfutalosine => Futalosine. 6-Amino-6-deoxyfutalosine + H2O <=> Futalosine + Ammonia (R10695, EC 3.5.4.40). Catalysed by aminodeoxyfutalosine deaminase: Mtai_v1c12160.
Step 4: Futalosine => Dehypoxanthine futalosine. Futalosine + H2O <=> Dehypoxanthine futalosine + Hypoxanthine (R08587, EC 3.2.2.26). Catalysed by futalosine hydrolase: Mtai_v1c19560.
Step 5: Dehypoxanthine futalosine => Cyclic dehypoxanthine futalosine. Dehypoxanthine futalosine + S-Adenosyl-L-methionine <=> Cyclic dehypoxanthine futalosine + 5'-Deoxyadenosine + L-Methionine (R08588, EC 1.21.98.1). Catalysed by cyclic dehypoxanthinyl futalosine synthase: Mtai_v1c11700.
Step 6: Cyclic dehypoxanthine futalosine => 1,4-Dihydroxy-6-naphthoate. Cyclic dehypoxanthine futalosine <=> 1,4-Dihydroxy-6-naphthoate + Glycerone (R08589, EC 4.1.99.29). Catalysed by 5,8-dihydroxy-2-naphthoate synthase: Mtai_v1c21010.

[Further reactions]
  (1R,6R)-6-Hydroxy-2-succinylcyclohexa-2,4-diene-1-carboxylate => 2-Succinylbenzoate. 2-Succinylbenzoate + H2O <=> (1R,6R)-6-Hydroxy-2-succinylcyclohexa-2,4-diene-1-carboxylate (R04031, EC 4.2.1.113). Catalysed by o-succinylbenzoate synthase: Mtai_v1c12180.
  1,4-Dihydroxy-2-naphthoyl-CoA => 1,4-Dihydroxy-2-naphthoate. 1,4-Dihydroxy-2-naphthoyl-CoA + H2O <=> 1,4-Dihydroxy-2-naphthoate + CoA (R07262, EC 3.1.2.28). Catalysed by 1,4-dihydroxy-2-naphthoyl-CoA hydrolase: Mtai_v1c08830.
  4-Hydroxybenzoate + all-trans-Polyprenyl diphosphate => 4-Hydroxy-3-polyprenylbenzoate. all-trans-Polyprenyl diphosphate + 4-Hydroxybenzoate <=> 4-Hydroxy-3-polyprenylbenzoate + Diphosphate (R05000, EC 2.5.1.39). Catalysed by 4-hydroxybenzoate polyprenyltransferase: Mtai_v1c01370.
  2-Methoxy-6-all-trans-polyprenyl-1,4-benzoquinol => 5-Methoxy-2-methyl-3-(all-trans-polyprenyl)benzene-1,4-diol. S-Adenosyl-L-methionine + 2-Methoxy-6-all-trans-polyprenyl-1,4-benzoquinol <=> S-Adenosyl-L-homocysteine + 5-Methoxy-2-methyl-3-(all-trans-polyprenyl)benzene-1,4-diol (R09737, EC 2.1.1.201). Catalysed by demethylmenaquinone methyltransferase / 2-methoxy-6-polyprenyl-1,4-benzoquinol methylase: Mtai_v1c13080.
  Demethylmenaquinol => Menaquinol. Demethylmenaquinol + S-Adenosyl-L-methionine <=> Menaquinol + S-Adenosyl-L-homocysteine (R09736, EC 2.1.1.163). Catalysed by demethylmenaquinone methyltransferase / 2-methoxy-6-polyprenyl-1,4-benzoquinol methylase: Mtai_v1c13080.
  4-Hydroxy-3-polyprenylbenzoate => 2-Polyprenylphenol. 2-Polyprenylphenol + CO2 <=> 4-Hydroxy-3-polyprenylbenzoate (R04985, EC 4.1.1.98). Catalysed by 4-hydroxy-3-polyprenylbenzoate decarboxylase: Mtai_v1c04630; flavin prenyltransferase: Mtai_v1c03700.
  Phylloquinone => Phylloquinol. Phylloquinone + NADH + H+ <=> Phylloquinol + NAD+ (R03816, EC 1.6.5.2). Catalysed by NAD(P)H dehydrogenase (quinone): Mtai_v1c17970.
  Menaquinone => Menaquinol. Menaquinone + H+ + NADH <=> Menaquinol + NAD+ (R02964, EC 1.6.5.2). Catalysed by NAD(P)H dehydrogenase (quinone): Mtai_v1c17970.
  2-Polyprenyl-6-methoxy-1,4-benzoquinone + S-Adenosyl-L-methionine <=> 2-Polyprenyl-3-methyl-6-methoxy-1,4-benzoquinone + S-Adenosyl-L-homocysteine (R08774). Catalysed by demethylmenaquinone methyltransferase / 2-methoxy-6-polyprenyl-1,4-benzoquinol methylase: Mtai_v1c13080.

[Modules complete in this genome]
  Menaquinone biosynthesis, futalosine pathway (M00930)
